Phytohormone action > ethylene > perception and signal transduction > receptor regulatory factor (TRP1)
Utricularia gibba, MapMan bin assignment (PLAZA 5.0)

Identifier: 11.5.2.3
Parent bin: Phytohormone action > ethylene > perception and signal transduction

Genes assigned to this bin (1):
- unitig_62.g23482
